Glycogen biosynthesis in Rarobacter incanus

Class: Glycan biosynthesis. Proteins placed by automatic annotation (unreviewed entries).

Member: glucose-1-phosphate adenylyltransferase (EC 2.7.7.27). Genes: glgC (FB389_0416, A0A542SMC8)
  alpha-D-glucose 1-phosphate + ATP + H(+) = ADP-alpha-D-glucose + diphosphate [RHEA:12120]
Other members. Genes: glgB (FB389_1946, A0A542SRI6)
